Organism: Xylaria flabelliformis. Proteins placed by automatic annotation (unreviewed entries).

Sub-pathway: (R)-pantoate from 3-methyl-2-oxobutanoate
Step 1 of 2: 3-methyl-2-oxobutanoate hydroxymethyltransferase (EC 2.1.2.11). Genes: FHL15_003546 (A0A553I5V4)
  (6R)-5,10-methylene-5,6,7,8-tetrahydrofolate + 3-methyl-2-oxobutanoate + H2O = 2-dehydropantoate + (6S)-5,6,7,8-tetrahydrofolate [RHEA:11824]

Sub-pathway: (R)-pantothenate from (R)-pantoate and beta-alanine
Step 1 of 1: pantoate--beta-alanine ligase (AMP-forming) (EC 6.3.2.1). Genes: FHL15_009021 (A0A553HQ64)
  (R)-pantoate + beta-alanine + ATP = (R)-pantothenate + AMP + diphosphate + H(+) [RHEA:10912]

Pathway: (R)-pantothenate biosynthesis (cofactor biosynthesis) in Xylaria flabelliformis.
